phaeogem Pylaiella littoralis: ABH and Lewis epitopes biosynthesis from type 1 precursor disaccharide
Organism: Pylaiella littoralis
6 reactions and 3 genes.

1. (Lea)-dependent (alpha-3/4)-fucosyltransferase
   GDP-β-L-fucose + a type 1 histo-blood group antigen precursor disaccharide => H+ + a Lewis a epitope + GDP  (cytosol)
   Genes: P_littoralis_Contig1085_16_2

2. RXN-18234
   GDP-β-L-fucose + a type 1 histo-blood group antigen precursor disaccharide => an H type 1 histo-blood group antigen + GDP + H+  (cytosol)
   Genes: (P_littoralis_Contig40_25_2) or (P_littoralis_Contig43_175_1)

3. RXN-18252
   GDP-β-L-fucose + an H type 1 histo-blood group antigen => a Lewis b epitope + GDP + H+  (cytosol)
   Genes: P_littoralis_Contig1085_16_2

4. RXN-18246
   GDP-β-L-fucose + a B type 1 histo-blood group antigen => a B (Lewis b) histo-blood group epitope + GDP + H+  (cytosol)
   Genes: P_littoralis_Contig1085_16_2

5. RXN-18247
   GDP-β-L-fucose + an A type 1 histo-blood group antigen => an N-acetyl-α-D-galactosaminyl-(1,3)[α-L-fucosyl-(1,2)]-β-D-galactosyl-(1,3)-[α-L-fucosyl-(1,4)]-N-acetyl-β-D-glucosamine-(1→protein] + GDP + H+  (cytosol)
   Genes: P_littoralis_Contig1085_16_2

6. RXN-18257
   an N-acetyl-α-neuraminyl-(2→3)-β-D-galactosyl-(1→3)-N-acetyl-β-D-glucosaminyl-R + GDP-β-L-fucose => a sialyl-Lewis a epitope + H+ + GDP  (cytosol)
   Genes: P_littoralis_Contig1085_16_2